AMP biosynthesis via de novo pathway in Streptococcus troglodytae

Class: Purine metabolism. Proteins placed by automatic annotation (unreviewed entries).

Sub-pathway: AMP from IMP
Step 1 of 2: adenylosuccinate synthase (EC 6.3.4.4). Genes: purA (SRT_18490, A0A1L7LLV9)
  IMP + L-aspartate + GTP = N(6)-(1,2-dicarboxyethyl)-AMP + GDP + phosphate + 2 H(+) [RHEA:15753]
Step 2 of 2: adenylosuccinate lyase (EC 4.3.2.2). Genes: SRT_00640 (A0A1L7LGK4)
  N(6)-(1,2-dicarboxyethyl)-AMP = fumarate + AMP [RHEA:16853]
  (2S)-2-[5-amino-1-(5-phospho-beta-D-ribosyl)imidazole-4-carboxamido]succinate = 5-amino-1-(5-phospho-beta-D-ribosyl)imidazole-4-carboxamide + fumarate [RHEA:23920]
